D-tagatose 6-phosphate degradation in Aerococcus christensenii

Class: Carbohydrate metabolism. Proteins placed by automatic annotation (unreviewed entries).

Sub-pathway: D-glyceraldehyde 3-phosphate and glycerone phosphate from D-tagatose 6-phosphate
Step 1 of 2: tagatose-6-phosphate kinase (EC 2.7.1.144). Genes: pfkB (CYJ27_05400, A0A2I1K692)
  D-tagatofuranose 6-phosphate + ATP = D-tagatofuranose 1,6-bisphosphate + ADP + H(+) [RHEA:12420]
